Organism: Saccharum spontaneum
Source: MapMan bin assignment (PLAZA 5.0)

Component PIG-M (3):
Sspon.02G0019000-1A, Sspon.02G0041450-1B, Sspon.02G0019000-2D

Stabilizing component PIG-X (2):
Sspon.02G0054000-1C, Sspon.02G0054000-2D

MapMan bin: Protein modification > lipidation > glycophosphatidylinositol (GPI) anchor addition > GPI pre-assembly > mannosyltransferase-I complex
Identifier: 18.3.4.1.3
Parent bin: Protein modification > lipidation > glycophosphatidylinositol (GPI) anchor addition > GPI pre-assembly
Child terms with annotated genes: Protein modification > lipidation > glycophosphatidylinositol (GPI) anchor addition > GPI pre-assembly > mannosyltransferase-I complex > alpha-1,4-mannosyltransferase component PIG-M (3); Protein modification > lipidation > glycophosphatidylinositol (GPI) anchor addition > GPI pre-assembly > mannosyltransferase-I complex > stabilizing component PIG-X (2)
